Path2Models BMID000000140346: Fructose and mannose metabolism
Organism: Blochmannia floridanus
12 reactions and 10 genes.
The model assigns no subsystems; reactions are grouped by the KEGG pathway of their KEGG reaction, so a group may be only a fragment of its pathway. Arrows are two-way because the pipeline did not curate directions.

1. D-fructose-1,6-bisphosphate D-glyceraldehyde-3-phosphate-lyase (glycerone-phosphate-forming) (MNXR2184_i), EC 4.1.2.13
   D-fructofuranose 1,6-bisphosphate(4-) <-> D-glyceraldehyde 3-phosphate + glycerone phosphate  (intracellular)
   Genes: Bfl255 or MetaCyc_GHF7_255_MONOMER

2. D-glyceraldehyde-3-phosphate aldose-ketose-isomerase (MNXR5115_i), EC 5.3.1.1
   glycerone phosphate <-> D-glyceraldehyde 3-phosphate  (intracellular)
   Genes: Bfl601 or MetaCyc_GHF7_601_MONOMER

3. D-Fructose 1-phosphate D-glyceraldehyde-3-phosphate-lyase (MNXR2185_i), EC 4.1.2.13
   D-glyceraldehyde + glycerone phosphate <-> D-fructofuranose 1-phosphate(2-)  (intracellular)
   Genes: Bfl255 or MetaCyc_GHF7_255_MONOMER

4. ATP:D-fructose-6-phosphate 1-phosphotransferase (MNXR39694_i), EC 2.7.1.11
   H(+) + D-fructofuranose 1,6-bisphosphate(4-) + ADP <-> ATP + beta-D-fructofuranose 6-phosphate(2-)  (intracellular)
   Genes: Bfl602 or MetaCyc_GHF7_602_MONOMER

5. D-Fructose-1,6-bisphosphate 1-phosphohydrolase (MNXR39683_i), EC 3.1.3.11
   H2O + D-fructofuranose 1,6-bisphosphate(4-) <-> beta-D-fructofuranose 6-phosphate(2-) + phosphate  (intracellular)
   Genes: Bfl602

6. diphosphate:D-fructose-6-phosphate 1-phosphotransferase (MNXR39690_i), EC 2.7.1.90
   H(+) + D-fructofuranose 1,6-bisphosphate(4-) + phosphate <-> diphosphate(3-) + beta-D-fructofuranose 6-phosphate(2-)  (intracellular)
   Genes: Bfl602

7. D-mannose-6-phosphate aldose-ketose-isomerase (MNXR35641_i), EC 5.3.1.8
   beta-D-fructofuranose 6-phosphate(2-) <-> D-mannopyranose 6-phosphate(2-)  (intracellular)

8. Protein-N(pai)-phosphohistidine:sugar N(pai)-phosphotransferase (MNXR15097_i), EC 2.7.1.69
   2 H(+) + D-mannopyranose 6-phosphate(2-) + Protein histidine <-> D-mannopyranose + Protein N(pi)-phospho-L-histidine  (intracellular)
   Genes: Bfl445 or Bfl446 or Bfl447

9. ATP:D-mannose 6-phosphotransferase (MNXR2949_i), EC 2.7.1.1, 2.7.1.7
   H(+) + D-mannopyranose 6-phosphate(2-) + ADP <-> D-mannopyranose + ATP  (intracellular)
   Genes: Bfl445 or Bfl446 or Bfl447

10. D-mannose 6-phosphate 1,6-phosphomutase (MNXR4351_i), EC 5.4.2.8
   alpha-D-mannose 1-phosphate(2-) <-> D-mannopyranose 6-phosphate(2-)  (intracellular)
   Genes: MetaCyc_GHF7_100_MONOMER

11. GTP:alpha-D-mannose-1-phosphate guanylyltransferase (MNXR3412_i), EC 2.7.7.13
   H(+) + GTP + alpha-D-mannose 1-phosphate(2-) <-> diphosphate(3-) + GDP-alpha-D-mannose  (intracellular)

12. R02438 (MNXR15054_i)
   L-rhamnofuranose <-> L-rhamnopyranose  (intracellular)